MapMan bin: Protein homeostasis > protein repair > protein-L-isoaspartate methyltransferase
Species: Acer truncatum
Database: MapMan bin assignment (PLAZA 5.0)
Identifier: 19.5.1
Parent bin: Protein homeostasis > protein repair

Genes assigned to this bin (1):
- Atru.chr9.1811
